Nitrospiraceae bacterium isolate NOB02 (Dengtongchu/Genome-metabolic-model): Purine metabolism
Organism: Nitrospiraceae bacterium
9 reactions and 6 genes.
The model file names no subsystems; reactions are grouped by the subsystem or pathway that their identifiers have in BiGG, VMH, KEGG or MetaCyc, so a group may be only a fragment of its pathway.

- DGDP + H+ + Phosphoenolpyruvate => DGTP + Pyruvate in the cytosol. DGTP:pyruvate 2-O-phosphotransferase, cytosol (EC 2.7.1.40), encoded by MEX5283947_1.
- Allantoin [extracellular space] + H+ [extracellular space] => Allantoin [cytosol] + H+ [cytosol]. Allantoin transport in via proton symport, no gene assigned.
- Allantoate + H2O <=> (-)-Ureidoglycolate + Urea in the cytosol. ATAH_1, encoded by MEX5281405_1.
- ATP + GTP + 6 H+ => AMP + PppGpp in the cytosol. GDPDPKE, no gene assigned.
- H2O + PppGpp => 8 H+ + Phosphate + Guanosine 3',5'-bis(diphosphate) in the cytosol. GDTPR, encoded by MEX5281491_1.
- Guanosine + H2O => Guanine + D-Ribose in the cytosol. Ribosylpyrimidine nucleosidase (EC 3.2.2.1, 3.2.2.8), encoded by MEX5283090_1 or MEX5283718_1.
- ATP + IDP <=> ADP + ITP in the cytosol. Nucleoside diphosphate kinase  ATPIDP (EC 2.7.4.6), encoded by MEX5282936_1.
- 2-Deoxy-D-ribose 1-phosphate + 2 H+ <=> 2-deoxy-alpha-D-ribose 1-phosphate in the cytosol. R1PI, no gene assigned.
- DADP + H+ + Phosphoenolpyruvate => DATP + Pyruvate in the cytosol. DATP:pyruvate O2-phosphotransferase Purine metabolism EC:2.7.1.40, encoded by MEX5283947_1.

Genes: MEX5283947_1, MEX5281405_1, MEX5281491_1, MEX5283090_1, MEX5283718_1, MEX5282936_1